Pathway: Biosynthesis of unsaturated fatty acids - Streptomyces pristinaespiralis
KEGG pathway spri01040
Organism: Streptomyces pristinaespiralis (Prokaryotes > Bacteria > Actinomycetota > Streptomyces)
The steps and any description are KEGG's general ones. This genome's genes are matched to them by orthology.
Class: Metabolism > Lipid metabolism

Reactions
- (6Z,9Z,12Z,15Z,18Z,21Z)-Tetracosahexaenoyl-CoA => (2E,6Z,9Z,12Z,15Z,18Z,21Z)-Tetracosaheptaenoyl-CoA. (6Z,9Z,12Z,15Z,18Z,21Z)-Tetracosahexaenoyl-CoA + Oxygen <=> (2E,6Z,9Z,12Z,15Z,18Z,21Z)-Tetracosaheptaenoyl-CoA + Hydrogen peroxide (R07934, EC 1.3.3.6). Catalysed by acyl-CoA oxidase: SPRI_0322, SPRI_7031.
- (6Z,9Z,12Z,15Z,18Z)-Tetracosapentaenoyl-CoA => (2E,6Z,9Z,12Z,15Z,18Z)-Tetracosahexaenoyl-CoA. (6Z,9Z,12Z,15Z,18Z)-Tetracosapentaenoyl-CoA + Oxygen <=> (2E,6Z,9Z,12Z,15Z,18Z)-Tetracosahexaenoyl-CoA + Hydrogen peroxide (R07950, EC 1.3.3.6). Catalysed by acyl-CoA oxidase: SPRI_0322, SPRI_7031.
- Palmitoyl-CoA => Hexadecanoic acid. Palmitoyl-CoA + H2O <=> CoA + Hexadecanoic acid (R01274, EC 3.1.2.20). Catalysed by acyl-CoA thioesterase II: SPRI_4772, SPRI_6343.
- Octadecanoyl-[acyl-carrier protein] => Oleoyl-[acyl-carrier protein]. Octadecanoyl-[acyl-carrier protein] + 2 Reduced ferredoxin + Oxygen + 2 H+ <=> Oleoyl-[acyl-carrier protein] + 2 Oxidized ferredoxin + 2 H2O (R03370, EC 1.14.19.2). Catalysed by acyl-[acyl-carrier protein] desaturase: SPRI_1049.
- Stearoyl-CoA => Oleoyl-CoA. Stearoyl-CoA + 2 Ferrocytochrome b5 + Oxygen + 2 H+ <=> Oleoyl-CoA + 2 Ferricytochrome b5 + 2 H2O (R02222, EC 1.14.19.1). Catalysed by stearoyl-CoA desaturase (Delta-9 desaturase): SPRI_4412.
- Palmitoyl-CoA => Palmitoleoyl-CoA. Palmitoyl-CoA + 2 Ferrocytochrome b5 + Oxygen + 2 H+ <=> Palmitoleoyl-CoA + 2 Ferricytochrome b5 + 2 H2O (R12173, EC 1.14.19.1). Catalysed by stearoyl-CoA desaturase (Delta-9 desaturase): SPRI_4412.
